Organism: Chlamydomonas reinhardtii
Source: MapMan bin assignment (PLAZA 5.0)

Genes assigned to this bin (1):
- CHLRE_01g015350v5 (uncharacterized protein)

MapMan bin: Coenzyme metabolism > chlorophyll metabolism > chlorophyll biosynthesis > protochlorophyllide oxidoreductase (POR) activities > light-dependent POR
Identifier: 7.13.1.4.1
Parent bin: Coenzyme metabolism > chlorophyll metabolism > chlorophyll biosynthesis > protochlorophyllide oxidoreductase (POR) activities
